Nitrogen metabolism in Flavobacterium beibuense F44 8
Subsystem of EMBL GEMs Flavobacterium beibuense F44 8, a genome-scale metabolic model of Flavobacterium beibuense F44 8. It holds 4 reactions and 2 genes.
The model file names no subsystems; reactions are grouped by the subsystem or pathway that their identifiers have in BiGG, VMH, KEGG or MetaCyc, so a group may be only a fragment of its pathway.

1. GLYCL 2, EC 2.1.2.10
   CO2 + 5,10-Methylenetetrahydrofolate + NADH + Ammonium -> Glycine + NAD+ + 5,6,7,8-Tetrahydrofolate  (cytosol)
   Genes: WP_035134882.1

2. Carboxylic acid dissociation
   CO2 + H2O <-> Carbonic acid  (cytosol)
   Genes: WP_035131897.1

3. Nitrite Reductase (Ubiquinole-8, periplasm)
   3 Ubiquinol-8 [cytosol] + 2 H+ [periplasm] + Nitrite [periplasm] -> 3 Ubiquinone-8 [cytosol] + 2 H2O [periplasm] + Ammonium [periplasm]

4. Nitrite Reductase (Menaquinole-8, periplasm)
   3 Menaquinol 8 [cytosol] + 2 H+ [periplasm] + Nitrite [periplasm] -> 3 Menaquinone 8 [cytosol] + 2 H2O [periplasm] + Ammonium [periplasm]

Genes: WP_035134882.1, WP_035131897.1